Lysine biosynthesis in Lacinutrix sp. 5H-3-7-4
Subsystem of KBase model GCF_000211855.2, a genome-scale metabolic model of Lacinutrix sp. 5H-3-7-4. It holds 8 reactions and 5 genes.
The model file names no subsystems; reactions are grouped by the subsystem or pathway that their identifiers have in BiGG, VMH, KEGG or MetaCyc, so a group may be only a fragment of its pathway.

reaction | equation | compartment | EC | gene rule | PMID
N6-(L-1,3-Dicarboxypropyl)-L-lysine:NADP+ oxidoreductase | H2O + NADP + Saccharopine ⇌ NADPH + L-Glutamate + H+ + 2-Aminoadipate 6-semialdehyde | cytosol | 1.5.1.10 | LACAL_RS06405 | -
LL-2,6-Diaminoheptanedioate 2-epimerase | LL-2,6-Diaminopimelate ⇌ meso-2,6-Diaminopimelate | cytosol | 5.1.1.7 | LACAL_RS00050 | -
UDP-N-acetylmuramoyl-L-alanyl-D-glutamate:(L)-meso-2,6-diaminoheptanedioate gamma-ligase (ADP-forming) | ATP + meso-2,6-Diaminopimelate + UDP-N-acetylmuramoyl-L-alanyl-D-glutamate → ADP + Phosphate + H+ + UDP-N-acetylmuramoyl-L-alanyl-D-gamma-glutamyl-meso-2-6-diaminopimelate | cytosol | 6.3.2.13 | LACAL_RS02815 | -
UDP-N-acetylmuramoyl-L-alanyl-D-glutamyl-meso-2,6-diaminoheptanedioate:D-alanyl-D-alanine ligase(ADP-forming) | ATP + Ala-Ala + UDP-N-acetylmuramoyl-L-alanyl-D-gamma-glutamyl-meso-2-6-diaminopimelate → ADP + Phosphate + H+ + UDP-N-acetylmuramoyl-L-alanyl-D-glutamyl-6-carboxy-L-lysyl-D-alanyl- D-alanine | cytosol | 6.3.2.10, 6.3.2.15 | - | -
meso-2,6-diaminoheptanedioate carboxy-lyase (L-lysine-forming) | H+ + meso-2,6-Diaminopimelate → CO2 + L-Lysine | cytosol | 4.1.1.20 | LACAL_RS01260 | -
rxn03012 | L-2-Amino-6-oxopimelate → H2O + H+ + tetrahydrodipicolinate | cytosol | 3.5.99.- | - | -
Succinyl-CoA:2,3,4,5-tetrahydropyridine-2,6-dicarboxylate N-succinyltransferase | CoA + N-Succinyl-L-2-amino-6-oxopimelate → H2O + Succinyl-CoA + tetrahydrodipicolinate | cytosol | 2.3.1.117 | LACAL_RS01120 | -
2,3,4,5-Tetrahydrodipicolinate:NADP+ oxidoreductase | NADPH + H+ + Dihydrodipicolinate → NADP + tetrahydrodipicolinate | cytosol | 1.3.1.26 | - | -